Organism: Candidatus Endoriftia persephone, genome GCF_023733635.1 (Gammaproteobacteria); 7 of 8 orthologous groups of one pathway present.

- NtpA, Archaeal/vacuolar-type H+-ATPase catalytic subunit A/Vma1 (COG1155; EC 7.1.2.2): L0Y14_RS02955 (WP_006473678.1, 615 aa), L0Y14_RS08475 (WP_006473846.1, 598 aa)
  ATP + H2O + 4 H(+)(in) = ADP + phosphate + 5 H(+)(out)
- NtpB, Archaeal/vacuolar-type H+-ATPase subunit B/Vma2 (COG1156; EC 7.1.2.2): L0Y14_RS02925 (WP_005965728.1, 453 aa), L0Y14_RS08480 (WP_005959926.1, 459 aa)
  ATP + H2O + 4 H(+)(in) = ADP + phosphate + 5 H(+)(out)
- NtpI, Archaeal/vacuolar-type H+-ATPase subunit I/STV1 (COG1269; EC 7.1.2.2): L0Y14_RS02935 (WP_006473676.1, 601 aa), L0Y14_RS08455 (WP_006473849.1, 591 aa)
  ATP + H2O + 4 H(+)(in) = ADP + phosphate + 5 H(+)(out)
- NtpE, Archaeal/vacuolar-type H+-ATPase subunit E/Vma4 (COG1390; EC 7.1.2.2): L0Y14_RS08470 (WP_006473847.1, 210 aa)
  ATP + H2O + 4 H(+)(in) = ADP + phosphate + 5 H(+)(out)
- NtpD, Archaeal/vacuolar-type H+-ATPase subunit D/Vma8 (COG1394; EC 7.1.2.2): L0Y14_RS02930 (WP_005965726.1, 196 aa), L0Y14_RS08485 (WP_005959927.1, 207 aa)
  ATP + H2O + 4 H(+)(in) = ADP + phosphate + 5 H(+)(out)
- NtpF, Archaeal/vacuolar-type H+-ATPase subunit F/Vma7 (COG1436; EC 7.1.2.2): L0Y14_RS08465 (WP_006473848.1, 117 aa)
  ATP + H2O + 4 H(+)(in) = ADP + phosphate + 5 H(+)(out)
- NtpC, Archaeal/vacuolar-type H+-ATPase subunit C/Vma6 (COG1527; EC 7.1.2.2): L0Y14_RS08450 (WP_005959921.1, 350 aa)
  ATP + H2O + 4 H(+)(in) = ADP + phosphate + 5 H(+)(out)
Not found in this genome: NtpH (COG2811)

Pathway or system: A/V-type ATP synthase.
